Organism: Desulfocucumis palustris. Proteins placed by automatic annotation (unreviewed entries).

Sub-pathway: XMP from IMP
Step 1 of 1: IMP dehydrogenase (EC 1.1.1.205). Genes: guaB (DCCM_4114, A0A2L2XH06)
  IMP + NAD(+) + H2O = XMP + NADH + H(+) [RHEA:11708]

Pathway: XMP biosynthesis via de novo pathway (purine metabolism) in Desulfocucumis palustris.
